Lipopolysaccharide biosynthesis in Affinirhizobium rhizoryzae

Class: Bacterial outer membrane biogenesis. Proteins placed by automatic annotation (unreviewed entries).

Member: 3-deoxy-8-phosphooctulonate synthase (EC 2.5.1.55). Genes: kdsA (GGQ72_000575, A0A7W6LFQ0)
  D-arabinose 5-phosphate + phosphoenolpyruvate + H2O = 3-deoxy-alpha-D-manno-2-octulosonate-8-phosphate + phosphate [RHEA:14053]
